Organism: Halobacillus halophilus DSM 2266. Proteins placed by automatic annotation (unreviewed entries).

Sub-pathway: spermidine from putrescine
Step 1 of 1: spermidine synthase (EC 2.5.1.16). Genes: speE1 (HBHAL_3775, I0JPQ0), speE2 (HBHAL_4650, I0JS67)
  S-adenosyl 3-(methylsulfanyl)propylamine + putrescine = S-methyl-5'-thioadenosine + spermidine + H(+) [RHEA:12721]

Pathway: spermidine biosynthesis (amine and polyamine biosynthesis) in Halobacillus halophilus DSM 2266.
